Nitrotoluene degradation - Cedecea lapagei
KEGG pathway clap00633
Organism: Cedecea lapagei (Prokaryotes > Bacteria > Enterobacteria > Cedecea)
Projected from a reference pathway through KEGG orthologs, so not all of it need apply to this organism.
Class: Metabolism > Xenobiotics biodegradation and metabolism

## Reactions
* Trinitrotoluene => 4-Hydroxylamino-2,6-dinitrotoluene. Trinitrotoluene + 2 NADPH + 2 H+ <=> 4-Hydroxylamino-2,6-dinitrotoluene + 2 NADP+ + H2O (R08014, EC 1.-.-.-). Catalysed by nitroreductase: nfsA (NCTC11466_03090); nitroreductase / dihydropteridine reductase: nfnB (NCTC11466_01575); N-ethylmaleimide reductase: nemA_1 (NCTC11466_01107), nemA_2 (NCTC11466_02586).
* Trinitrotoluene => 4-Hydroxylamino-2,6-dinitrotoluene. Trinitrotoluene + 2 NADH + 2 H+ <=> 4-Hydroxylamino-2,6-dinitrotoluene + 2 NAD+ + H2O (R08017, EC 1.-.-.-). Catalysed by nitroreductase: nfsA; nitroreductase / dihydropteridine reductase: nfnB; N-ethylmaleimide reductase: nemA_1, nemA_2.
* Trinitrotoluene => 2-Hydroxylamino-4,6-dinitrotoluene. Trinitrotoluene + 2 NADH + 2 H+ <=> 2-Hydroxylamino-4,6-dinitrotoluene + 2 NAD+ + H2O (R08042, EC 1.-.-.-). Catalysed by nitroreductase: nfsA; nitroreductase / dihydropteridine reductase: nfnB; N-ethylmaleimide reductase: nemA_1, nemA_2.
